Target: A6IYJ3
Organism: Rattus norvegicus (translated from human by orthology)
Evidence: text mining, prediction, high-throughput screens or automatic expansion of pathway diagrams; not curated as such by hand
Identifier: A6IYJ3

Text-mined or predicted regulation:
1. E2f4 regulates transcription of A6IYJ3 [ARACNe-GTEx, HTRIdb, PAZAR, DoRothEA confidence D; PMID 17531812]
2. Transcription factors without a cited paper, each regulates transcription of A6IYJ3: A0A8I5ZMQ8 [ARACNe-GTEx, PAZAR, DoRothEA confidence D]; A6IHU9, Egr1, Ets1, Fos, Hnf4a, Prdm14, Tal1 [PAZAR, DoRothEA confidence D]